L-tryptophan biosynthesis

Organism: Theobroma cacao
Source: CocoaCyc enzyme list, placed on PMN pathways by enzyme name (computationally predicted pathway/genome database)

Reactions in order:
1. chorismate + L-glutamine => H+ + anthranilate + L-glutamate + pyruvate (EC 4.1.3.27; ANTHRANSYN-RXN)
   enzyme: anthranilate synthase, encoded by Thecc.02G305000, Thecc.02G257400, Thecc.10G022600, Thecc.09G303900
2. anthranilate + 5-phospho-α-D-ribose 1-diphosphate => N-(5-phosphoribosyl)-anthranilate + diphosphate (EC 2.4.2.18; PRTRANS-RXN)
   enzyme: anthranilate phosphoribosyl transferase, encoded by Thecc.02G257400, Thecc.03G014800
3. N-(5-phosphoribosyl)-anthranilate => 1-(2-carboxyphenylamino)-1-deoxy-D-ribulose 5-phosphate (EC 5.3.1.24; PRAISOM-RXN)
   enzyme: phosphoribosylanthranilate isomerase, encoded by Thecc.10G015200
4. H+ + 1-(2-carboxyphenylamino)-1-deoxy-D-ribulose 5-phosphate => (1S,2R)-1-C-(indol-3-yl)glycerol 3-phosphate + CO2 + H2O (EC 4.1.1.48; IGPSYN-RXN)
   enzyme: indole-3-glycerol phosphate synthase, encoded by Thecc.10G171200, Thecc.01G198100, Thecc.01G197700, Thecc.01G197800
5. (1S,2R)-1-C-(indol-3-yl)glycerol 3-phosphate => indole + D-glyceraldehyde 3-phosphate (EC 4.1.2.8; RXN0-2381)
   enzyme: indoleglycerol phosphate aldolase, encoded by Thecc.07G044700, Thecc.01G268100, Thecc.06G216000, Thecc.04G144800
6. L-serine + indole => L-tryptophan + H2O (EC 4.2.1.122; RXN0-2382)
   enzyme: tryptophan synthase, encoded by Thecc.07G044700, Thecc.01G268100, Thecc.06G216000, Thecc.04G144800

Genes (14): Thecc.02G305000, Thecc.02G257400, Thecc.10G022600, Thecc.09G303900, Thecc.03G014800, Thecc.10G015200, Thecc.10G171200, Thecc.01G198100, Thecc.01G197700, Thecc.01G197800, Thecc.07G044700, Thecc.01G268100, Thecc.06G216000, Thecc.04G144800

Identifier: TRPSYN-PWY
Pathway class: L-tryptophan Biosynthesis
Linked pathways: L-serine -> L-serine biosynthesis I; L-glutamine -> L-glutamine biosynthesis I; 5-phospho-α-D-ribose 1-diphosphate -> PRPP biosynthesis
Evidence in the reference record: experimental

Summary (from the reference record of this pathway):
Tryptophan is an essential amino acid. It is synthesized by plants and microbes. The tryptophan biosynthesis pathway in plants is essentially the same as it occurs in microbes[PMID 7640526]. The primary role of the pathway in microbes is to supply tryptophan for protein biosynthesis. In contrast, plants also use the pathway to provide precursors for the synthesis of plant hormone auxin and plant secondary metabolites including glucosinolates and alkaloids. Like its counterpart in microbes, the plant enzyme, anthranilate synthase, catalyzing the first step of the pathway is feed-back regulated by the end product tryptophan[PMID 7972519]. Interestingly, naturally occurring feedback-insensitive anthranilate synthase has been reported in a few plants[PMID 9625706, 16989878]. Expression of the Arabidopsis anthranilate synthase genes is induced by wounding and pathogen infection[PMID 8400875]. The pathway occurs in the chloroplast[PMID 7890741].
